A KEGG organism pathway
Organism: Pseudochaenichthys georgianus (South Georgia icefish) (Eukaryotes > Animals > Fishes > other Teleostei)
Derived from the reference map by orthology, which does not show that the pathway is active here.

Genes:
* cdc34a (117445397): ubiquitin-conjugating enzyme E2 R [K02207; EC 2.3.2.23]
* ube2r2 (117446904): ubiquitin-conjugating enzyme E2 R [K02207; EC 2.3.2.23]
* cdc34b (117462372): ubiquitin-conjugating enzyme E2 R [K02207; EC 2.3.2.23]
* uba52 (117445076): ubiquitin-large subunit ribosomal protein L40e [K02927]
* rps27a (117459819): ubiquitin-ribosomal protein eS31 fusion protein [K02977]
* skp1 (117458285): S-phase kinase-associated protein 1 isoform X1 [K03094]
* traf6 (117463949): TNF receptor-associated factor 6 [K03175; EC 2.3.2.27]
* uba7 (117446567): ubiquitin-like modifier-activating enzyme 1 isoform X1 [K03178; EC 6.2.1.45]
* uba1 (117450064): ubiquitin-like modifier-activating enzyme 1 isoform X1 [K03178; EC 6.2.1.45]
* 117465640: cullin 1 [K03347]
* anapc1 (117459793): anaphase-promoting complex subunit 1 isoform X1 [K03348]
* anapc2 (117450765): anaphase-promoting complex subunit 2 [K03349]
* anapc5 (117453180): anaphase-promoting complex subunit 5 [K03352]
* cdc16 (117467049): cell division cycle protein 16 homolog [K03353]
* anapc7 (117452335): anaphase-promoting complex subunit 7 [K03354]
* cdc23 (117458816): cell division cycle protein 23 homolog [K03355]
* anapc11 (117442007): anaphase-promoting complex subunit 11 [K03358]
* fbxw11a (117453725): F-box and WD repeat domain-containing 11-A [K03362]
* cdc20 (117462399): cell division cycle protein 20 homolog isoform X1 [K03363]
* rbx1 (117451336): E3 ubiquitin-protein ligase RBX1 [K03868; EC 2.3.2.32]
* cul3b (117457285): cullin 3 [K03869]
* 117462317: cullin 3 [K03869]
* cul2 (117465855): cullin 2 [K03870]
* vhl (117447257): von Hippel-Lindau disease tumor supressor [K03871]
* eloca (117466117): elongin-C [K03872]
* elob (117451306): elongin-B [K03873]
* 117464957: elongin-B [K03873]
* skp2 (117444333): F-box and leucine-rich repeat protein 1 (S-phase kinase-associated protein 2) [K03875]
* 117444335: F-box and leucine-rich repeat protein 1 (S-phase kinase-associated protein 2) [K03875]
* siah1 (117448570): E3 ubiquitin-protein ligase SIAH1 [K04506; EC 2.3.2.27]
* 117452774: ubiquitin-conjugating enzyme E2 L3 [K04552; EC 2.3.2.23]
* ube2l3a (117456417): ubiquitin-conjugating enzyme E2 L3 [K04552; EC 2.3.2.23]
* ube2j2 (117447061): ubiquitin-conjugating enzyme E2 J2 [K04554; EC 2.3.2.23]
* ube2g2 (117441930): ubiquitin-conjugating enzyme E2 G2 [K04555; EC 2.3.2.23]
* ube2kb (117445195): ubiquitin-conjugating enzyme (huntingtin interacting protein 2) [K04649; EC 2.3.2.23]
* ube2ka (117454328): ubiquitin-conjugating enzyme (huntingtin interacting protein 2) [K04649; EC 2.3.2.23]
* 117447143: E3 ubiquitin-protein ligase SMURF2 isoform X1 [K04678; EC 2.3.2.26]
* smurf1 (117450948): E3 ubiquitin-protein ligase SMURF1 isoform X1 [K04678; EC 2.3.2.26]
* 117451746: E3 ubiquitin-protein ligase SMURF2-like [K04678; EC 2.3.2.26]
* 117448082: suppressor of cytokine signaling 1 [K04694]
* socs1a (117451139): suppressor of cytokine signaling 1 [K04694]
* 117451556: suppressor of cytokine signaling 3 [K04696]
* socs3b (117464801): suppressor of cytokine signaling 3 [K04696]
* pias1b (117448221): E3 SUMO-protein ligase PIAS1 [K04706; EC 2.3.2.-]
* 117464767: E3 SUMO-protein ligase PIAS1 [K04706; EC 2.3.2.-]
* cbl (117457166): LOW QUALITY PROTEIN: E3 ubiquitin-protein ligase CBL [K04707; EC 2.3.2.27]
* xiap (117454071): E3 ubiquitin-protein ligase XIAP [K04725; EC 2.3.2.27]
* wwp2 (117449254): NEDD4-like E3 ubiquitin-protein ligase WWP2 [K05630; EC 2.3.2.26]
* itcha (117446671): itchy E3 ubiquitin protein ligase a [K05632; EC 2.3.2.26]
* itchb (117449012): itchy E3 ubiquitin protein ligase b isoform X1 [K05632; EC 2.3.2.26]
* 117465463: NEDD4-like E3 ubiquitin-protein ligase WWP1 isoform X1 [K05633; EC 2.3.2.26]
* mdm2 (117439283): E3 ubiquitin-protein ligase Mdm2 [K06643; EC 2.3.2.27]
* ube2d4 (117452144): ubiquitin-conjugating enzyme E2 D4 [K06689; EC 2.3.2.23]
* 117464935: ubiquitin-conjugating enzyme E2 D4-like [K06689; EC 2.3.2.23]
* rhobtb4 (117452062): Rho-related BTB domain-containing protein 1/2 [K07868]
* 117452917: Rho-related BTB domain-containing protein 1/2 [K07868]
* 117459648: midline 1 [K08285; EC 2.3.2.27]
* mid1 (117466601): midline 1 [K08285; EC 2.3.2.27]
* 117441227: polyubiquitin-C [K08770]
* 117458050: polyubiquitin-C-like [K08770]
* stub1 (117464912): E3 ubiquitin-protein ligase CHIP [K09561; EC 2.3.2.27]
* fbxo2 (117442931): F-box only protein 2 [K10099]
* ddb2 (117447520): DNA damage-binding protein 2 [K10140]
* cop1 (117462491): E3 ubiquitin-protein ligase RFWD2 [K10143; EC 2.3.2.27]
* rchy1 (117452400): RING finger and CHY zinc finger domain-containing protein 1 [K10144; EC 2.3.2.27]
* fbxw7 (117448619): F-box/WD repeat-containing protein 7 isoform X1 [K10260]
* fbxw8 (117452007): F-box and WD-40 domain protein 8 [K10264]
* fbxo4 (117453042): F-box protein 4 [K10291]
* klhl13 (117458436): kelch-like protein 9/13 [K10447]
* 117466711: kelch-like protein 9/13 [K10447]
* keap1b (117446201): kelch-like protein 19 [K10456]
* keap1a (117467623): kelch-like protein 19 [K10456]
* ercc8 (117453115): DNA excision repair protein ERCC-8 [K10570]
* det1 (117447513): de-etiolated-1 [K10571]
* 117453583: ubiquitin-conjugating enzyme E2 A [K10573; EC 2.3.2.23]
* ube2al (117467083): ubiquitin-conjugating enzyme E2 A [K10573; EC 2.3.2.23]
* ube2b (117458629): ubiquitin-conjugating enzyme E2 B [K10574; EC 2.3.2.23]
* 117452459: ubiquitin-conjugating enzyme E2 G1 [K10575; EC 2.3.2.23]
* ube2g1b (117456690): ubiquitin-conjugating enzyme E2 G1 [K10575; EC 2.3.2.23]
* ube2g1a (117458792): ubiquitin-conjugating enzyme E2 G1 [K10575; EC 2.3.2.23]
* 117447915: ubiquitin-conjugating enzyme E2 H [K10576; EC 2.3.2.23]
* ube2h (117468401): ubiquitin-conjugating enzyme E2 H [K10576; EC 2.3.2.23]
* 117451578: ubiquitin-conjugating enzyme E2 I [K10577]
* ube2ib (117464820): SUMO-conjugating enzyme UBC9-A [K10577]
* ube2j1 (117440245): ubiquitin-conjugating enzyme E2 J1 [K10578; EC 2.3.2.23]
* ube2nb (117439120): ubiquitin-conjugating enzyme E2 N [K10580; EC 2.3.2.23]
* ube2na (117448629): ubiquitin-conjugating enzyme E2 N [K10580; EC 2.3.2.23]
* ube2o (117446994): ubiquitin-conjugating enzyme E2 O [K10581; EC 2.3.2.24]
* ube2s (117460872): ubiquitin-conjugating enzyme E2 S [K10583; EC 2.3.2.23]
* ube2z (117450924): ubiquitin-conjugating enzyme E2 Z [K10585; EC 2.3.2.23]
* birc6 (117459593): baculoviral IAP repeat-containing protein 6 (apollon) [K10586; EC 2.3.2.23]
* ube3a (117457768): ubiquitin-protein ligase E3 A [K10587; EC 2.3.2.26]
* ube3b (117452479): ubiquitin-protein ligase E3 B [K10588; EC 2.3.2.26]
* ube3c (117465801): ubiquitin-protein ligase E3 C [K10589; EC 2.3.2.26]
* trip12 (117457464): E3 ubiquitin-protein ligase TRIP12 [K10590; EC 2.3.2.26]
* huwe1 (117449303): E3 ubiquitin-protein ligase HUWE1 [K10592; EC 2.3.2.26]
* ubr5 (117461400): E3 ubiquitin-protein ligase EDD1 [K10593; EC 2.3.2.26]
* herc2 (117445762): E3 ubiquitin-protein ligase HERC2 isoform X1 [K10595; EC 2.3.2.26]
* ube4a (117457286): ubiquitin conjugation factor E4 A [K10596; EC 2.3.2.27]
* ube4b (117449167): ubiquitin conjugation factor E4 B [K10597; EC 2.3.2.27]
* ppil2 (117452664): peptidyl-prolyl cis-trans isomerase-like 2 [K10598; EC 5.2.1.8]
* prpf19 (117454147): pre-mRNA-processing factor 19 [K10599; EC 2.3.2.27]
* ubox5 (117452350): U-box domain-containing protein 5 [K10600; EC 2.3.2.27]
* syvn1 (117454179): E3 ubiquitin-protein ligase synoviolin [K10601; EC 2.3.2.27]
* 117461190: E3 ubiquitin-protein ligase NHLRC1 [K10602; EC 2.3.2.27]
* aire (117461836): LOW QUALITY PROTEIN: autoimmune regulator [K10603]
* mgrn1b (117451136): E3 ubiquitin-protein ligase MGRN1 [K10604; EC 2.3.2.27]
* 117465166: breast cancer type 1 susceptibility protein homolog isoform X1 [K10605; EC 2.3.2.27]
* fancl (117459730): E3 ubiquitin-protein ligase FANCL [K10606; EC 2.3.2.27]
* trim32 (117455881): tripartite motif-containing protein 32 [K10607; EC 2.3.2.27]
* trim37 (117458450): tripartite motif-containing protein 37 [K10608; EC 2.3.2.27]
* cul4b (117453873): cullin-4B isoform X1 [K10609]
* cul4a (117466451): cullin-4A isoform X1 [K10609]
* ddb1 (117464346): DNA damage-binding protein 1 [K10610]
* rnf7 (117456872): RING-box protein 2 [K10611]
* 117448200: E3 ubiquitin-protein ligase HERC3 [K10614; EC 2.3.2.26]
* herc3 (117449132): E3 ubiquitin-protein ligase HERC3 [K10614; EC 2.3.2.26]
* herc4 (117459961): E3 ubiquitin-protein ligase HERC4 [K10615; EC 2.3.2.26]
* sae1 (117457275): ubiquitin-like 1-activating enzyme E1 A [K10684; EC 6.2.1.45]
* uba2 (117448204): ubiquitin-like 1-activating enzyme E1 B [K10685; EC 6.2.1.45]
* uba3 (117446651): NEDD8-activating enzyme E1 [K10686; EC 6.2.1.64]
* 117450116: NEDD8-activating enzyme E1 [K10686; EC 6.2.1.64]
* ube2wb (117465717): ubiquitin-conjugating enzyme E2 W [K10688; EC 2.3.2.23, 2.3.2.25]
* uba6 (117445363): ubiquitin-activating enzyme E1-like protein 2 [K10699; EC 6.2.1.45]
* anapc13 (117447498): anaphase-promoting complex subunit 13 [K12456]
* nedd4l (117455777): E3 ubiquitin-protein ligase NEDD4-like isoform X1 [K13305; EC 2.3.2.26]
* birc2 (117458383): baculoviral IAP repeat-containing protein 2 isoform X1 [K16060]
* birc7 (117449115): baculoviral IAP repeat-containing protein 7/8 [K16061]
* pias2 (117452910): E3 SUMO-protein ligase PIAS2 [K16063; EC 2.3.2.-]
* pias4a (117445308): E3 SUMO-protein ligase PIAS4 [K16065; EC 2.3.2.27]
* 117461310: ubiquitin-conjugating enzyme E2 E1 [K20217; EC 2.3.2.23]
* cblb (117458294): E3 ubiquitin-protein ligase CBL-B-B isoform X1 [K22517; EC 2.3.2.27]
* cblc (117460479): E3 ubiquitin-protein ligase CBL-C isoform X1 [K22518; EC 2.3.2.27]
* anapc15 (117457416): anaphase-promoting complex subunit 15 [K25228]
* anapc16 (117464795): anaphase-promoting complex subunit 16 [K25229]

Name of this pathway: Ubiquitin mediated proteolysis - Pseudochaenichthys georgianus (South Georgia icefish)
KEGG pathway pgeo04120
Class: Genetic Information Processing > Folding, sorting and degradation

Protein ubiquitination plays an important role in eukaryotic cellular processes. It mainly functions as a signal for 26S proteasome dependent protein degradation. The addition of ubiquitin to proteins being degraded is performed by a reaction cascade consisting of three enzymes, named E1 (ubiquitin activating enzyme), E2 (ubiquitin conjugating enzyme), and E3 (ubiquitin ligase). Each E3 has specificity to its substrate, or proteins to be targeted by ubiquitination. Many E3s are discovered in eukaryotes and they are classified into four types: HECT type, U-box type, single RING-finger type, and multi-subunit RING-finger type. Multi-subunit RING-finger E3s are exemplified by cullin-Rbx E3s and APC/C. They consist of a RING-finger-containing subunit (RBX1 or RBX2) that functions to bind E2s, a scaffold-like cullin molecule, adaptor proteins, and a target recognizing subunit that binds substrates.
